D-glucarate degradation in Edaphobacter modestus

Class: Carbohydrate acid metabolism. Proteins placed by automatic annotation (unreviewed entries).

Sub-pathway: 2,5-dioxopentanoate from D-glucarate
Step 2 of 2: 5-dehydro-4-deoxyglucarate dehydratase (EC 4.2.1.41). Genes: BDD14_4498 (A0A4Q7Z0C1)
  5-dehydro-4-deoxy-D-glucarate + H(+) = 2,5-dioxopentanoate + CO2 + H2O [RHEA:24608]
